# Vitamin B6 metabolism - Simiaoa sunii
KEGG pathway ssun00750
Organism: Simiaoa sunii (Prokaryotes > Bacteria > Clostridia > Simiaoa)
The steps and any description are KEGG's general ones. This genome's genes are matched to them by orthology.
Class: Metabolism > Metabolism of cofactors and vitamins

## Reactions
2-Oxo-3-hydroxy-4-phosphobutanoate <=> O-Phospho-4-hydroxy-L-threonine. O-Phospho-4-hydroxy-L-threonine + 2-Oxoglutarate <=> 2-Oxo-3-hydroxy-4-phosphobutanoate + L-Glutamate (R05085, EC 2.6.1.52). Catalysed by phosphoserine aminotransferase: H9Q77_07120, serC (H9Q77_09305).
O-Phospho-4-hydroxy-L-threonine => 4-Hydroxy-L-threonine. O-Phospho-4-hydroxy-L-threonine + H2O <=> 4-Hydroxy-L-threonine + Orthophosphate (R05086, EC 4.2.3.1). Catalysed by threonine synthase: H9Q77_08565.
Pyridoxal => Pyridoxal phosphate. ATP + Pyridoxal <=> ADP + Pyridoxal phosphate (R00174, EC 2.7.1.35). Catalysed by pyridoxine kinase: H9Q77_01965, H9Q77_03890.
Pyridoxine => Pyridoxine phosphate. ATP + Pyridoxine <=> ADP + Pyridoxine phosphate (R01909, EC 2.7.1.35). Catalysed by pyridoxine kinase: H9Q77_01965, H9Q77_03890.
Pyridoxamine => Pyridoxamine phosphate. ATP + Pyridoxamine <=> ADP + Pyridoxamine phosphate (R02493, EC 2.7.1.35). Catalysed by pyridoxine kinase: H9Q77_01965, H9Q77_03890.
